Flagellar assembly - Cellulophaga algicola
KEGG pathway cao02040
Organism: Cellulophaga algicola (Prokaryotes > Bacteria > Bacteroidota > Cellulophaga)
The steps and any description are KEGG's general ones. This genome's genes are matched to them by orthology.
Class: Cellular Processes > Cell motility

Genes:
Celal_3779: OmpA/MotB domain protein [K02557]
Celal_4112: OmpA/MotB domain protein [K02557]
Celal_2236: RNA polymerase, sigma 70 subunit, RpoD subfamily [K03086]
Celal_4123: RNA polymerase, sigma 70 subunit, RpoD subfamily [K03086]
Celal_3936: RNA polymerase, sigma 70 subunit, RpoD subfamily [K03086]
Celal_2038: RNA polymerase, sigma 54 subunit, RpoN/SigL [K03092]
